Organism: Trochodendron aralioides
Source: MapMan bin assignment (PLAZA 5.0)

Genes assigned to this bin (1):
- TAR376G0297

MapMan bin: Cellular respiration > oxidative phosphorylation > NADH dehydrogenase complex > non-core modules > beta subcomplex > component NDUFB9
Identifier: 2.4.1.4.2.7
Parent bin: Cellular respiration > oxidative phosphorylation > NADH dehydrogenase complex > non-core modules > beta subcomplex
